L-lysine biosynthesis via DAP pathway in Bartonella grahamii as4aup

Class: Amino-acid biosynthesis. Proteins placed by automatic annotation (unreviewed entries).

Sub-pathway: (S)-tetrahydrodipicolinate from L-aspartate
Step 1 of 4: aspartate kinase (EC 2.7.2.4). Genes: lysC (Bgr_04350, C6AC51)
  L-aspartate + ATP = 4-phospho-L-aspartate + ADP [RHEA:23776]
Step 2 of 4: aspartate-semialdehyde dehydrogenase (EC 1.2.1.11). Genes: asd (Bgr_15900, C6AEZ5)
  L-aspartate 4-semialdehyde + phosphate + NADP(+) = 4-phospho-L-aspartate + NADPH + H(+) [RHEA:24284]
Step 3 of 4: 4-hydroxy-tetrahydrodipicolinate synthase (EC 4.3.3.7). Genes: dapA (Bgr_05820, C6ACI7)
  L-aspartate 4-semialdehyde + pyruvate = (2S,4S)-4-hydroxy-2,3,4,5-tetrahydrodipicolinate + H2O + H(+) [RHEA:34171]
Step 4 of 4: 4-hydroxy-tetrahydrodipicolinate reductase (EC 1.17.1.8). Genes: dapB (Bgr_09340, C6ADF5)
  (S)-2,3,4,5-tetrahydrodipicolinate + NADP(+) + H2O = (2S,4S)-4-hydroxy-2,3,4,5-tetrahydrodipicolinate + NADPH + H(+) [RHEA:35331]
  (S)-2,3,4,5-tetrahydrodipicolinate + NAD(+) + H2O = (2S,4S)-4-hydroxy-2,3,4,5-tetrahydrodipicolinate + NADH + H(+) [RHEA:35323]

Sub-pathway: LL-2,6-diaminopimelate from (S)-tetrahydrodipicolinate (succinylase route)
Step 1 of 3: 2,3,4,5-tetrahydropyridine-2,6-dicarboxylate N-succinyltransferase (EC 2.3.1.117). Genes: dapD (Bgr_00690, C6AB89)
  (S)-2,3,4,5-tetrahydrodipicolinate + succinyl-CoA + H2O = (S)-2-succinylamino-6-oxoheptanedioate + CoA [RHEA:17325]
Step 3 of 3: succinyl-diaminopimelate desuccinylase (EC 3.5.1.18). Genes: dapE (Bgr_00500, C6AB71)
  N-succinyl-(2S,6S)-2,6-diaminopimelate + H2O = (2S,6S)-2,6-diaminopimelate + succinate [RHEA:22608]

Sub-pathway: DL-2,6-diaminopimelate from LL-2,6-diaminopimelate
Step 1 of 1: diaminopimelate epimerase (EC 5.1.1.7). Genes: dapF (Bgr_20180, C6AB14)
  (2S,6S)-2,6-diaminopimelate = meso-2,6-diaminopimelate [RHEA:15393]

Sub-pathway: L-lysine from DL-2,6-diaminopimelate
Step 1 of 1: diaminopimelate decarboxylase (EC 4.1.1.20). Genes: lysA (Bgr_19760, C6AAX5)
  meso-2,6-diaminopimelate + H(+) = L-lysine + CO2 [RHEA:15101]
